Organism: Homo sapiens
Evidence: text mining, prediction, high-throughput screens or automatic expansion of pathway diagrams; not curated as such by hand

Text-mined or predicted regulation:
Transcription factors without a cited paper, each regulates transcription of [this gene product]: FOS, STAT1 [PAZAR, DoRothEA confidence D]

Target: BEX3
Identifier: Q00994
Protein name: Protein BEX3